Organism: Setaria italica
Source: MapMan bin assignment (PLAZA 5.0)

Complex (10):
Seita.2G166700, Seita.2G299200, Seita.2G351600, Seita.2G352900, Seita.3G143800, Seita.5G215600, Seita.5G299900, Seita.7G121800, Seita.8G080900, Seita.9G177100

Complex (27):
Seita.J014100, Seita.6G032200, Seita.7G194500, Seita.J013200, Seita.1G126100, Seita.4G174100, Seita.1G126000, Seita.2G030400, Seita.6G082000, Seita.J021500, Seita.J021600, Seita.4G207000, Seita.2G343000, Seita.1G210800, Seita.J018400, Seita.3G184900, Seita.J017900, Seita.5G172700, Seita.J018200, Seita.J014200, Seita.J013100, Seita.3G144700, Seita.4G174000, Seita.5G336700, Seita.3G013500,
Seita.2G429000, Seita.9G049800

Assembly (35):
Seita.1G093200 Seita.1G102500 Seita.1G103300 Seita.1G113300 Seita.1G249300 Seita.2G205800 Seita.2G230900 Seita.2G318800 Seita.2G351700 Seita.3G044300 Seita.3G249600 Seita.3G308800 Seita.3G397400 Seita.4G117400 Seita.4G154900 Seita.4G271300 Seita.4G289700 Seita.4G291100 Seita.5G164200 Seita.5G209700 Seita.5G321400 Seita.5G379700 Seita.5G413000 Seita.5G446500 Seita.6G112800
Seita.6G247600 Seita.7G099500 Seita.7G178000 Seita.7G279700 Seita.8G081500 Seita.9G344400 Seita.9G414200 Seita.9G423600 Seita.9G528500 Seita.9G552200

Repair and reassembly cycle (14):
Seita.2G053900 Seita.6G127500 Seita.1G118300 Seita.9G561800 Seita.2G053300 Seita.4G267400 Seita.2G053200 Seita.4G099200 Seita.2G053800 Seita.2G053700 Seita.1G194100 Seita.2G046600 Seita.1G221300 Seita.4G285900

Photosynthetic acclimation (38):
Seita.4G117700, Seita.3G281900, Seita.J021200, Seita.9G400700, Seita.5G200500, Seita.6G082300, Seita.7G102800, Seita.6G082400, Seita.3G202500, Seita.2G308600, Seita.7G245800, Seita.3G158600, Seita.6G123900, Seita.4G271700, Seita.1G229000, Seita.6G155900, Seita.9G130200, Seita.7G067200, Seita.9G342500, Seita.1G308600, Seita.3G324600, Seita.8G200800, Seita.3G203200, Seita.1G327800, Seita.5G195800,
Seita.5G256300, Seita.5G326400, Seita.6G022100, Seita.5G114700, Seita.1G141300, Seita.7G116400, Seita.9G426900, Seita.2G236000, Seita.7G116800, Seita.9G447100, Seita.7G257400, Seita.9G254200, Seita.5G395300

MapMan bin: Photosynthesis > photophosphorylation > photosystem II
Identifier: 1.1.1
Parent bin: Photosynthesis > photophosphorylation
Child terms with annotated genes: Photosynthesis > photophosphorylation > photosystem II > LHC-II complex (10); Photosynthesis > photophosphorylation > photosystem II > PS-II complex (27); Photosynthesis > photophosphorylation > photosystem II > assembly (35); Photosynthesis > photophosphorylation > photosystem II > repair and reassembly cycle (14); Photosynthesis > photophosphorylation > photosystem II > photosynthetic acclimation (38)
